Organism: Camellia sinensis var. sinensis. Proteins placed by automatic annotation (unreviewed entries).

Sub-pathway: sn-glycerol 3-phosphate from glycerol
Step 1 of 1: glycerol kinase (EC 2.7.1.30). Genes: TEA_024677 (A0A4S4ET94)
  glycerol + ATP = sn-glycerol 3-phosphate + ADP + H(+) [RHEA:21644]

Pathway: glycerol degradation via glycerol kinase pathway (polyol metabolism) in Camellia sinensis var. sinensis.
